Bacterial secretion system - Mycolicibacterium duvalii
KEGG pathway mdu03070
Organism: Mycolicibacterium duvalii (Prokaryotes > Bacteria > Actinomycetota > Mycolicibacterium)
Genes are placed on KEGG's reference pathway by orthology. The organism may not use every step.
Only part of this genome's gene assignments is listed here.
Class: Environmental Information Processing > Membrane transport

Genes
  secA2 (MDUV_13310): protein translocase subunit SecA 2 [K03070; EC 7.4.2.8]
  secA1_1 (MDUV_27760): protein translocase subunit SecA 1 [K03070; EC 7.4.2.8]
  secA1_2 (MDUV_29850): protein translocase subunit SecA 1 [K03070; EC 7.4.2.8]
  secE (MDUV_34730): protein translocase subunit SecE [K03073]
  secF (MDUV_17550): preprotein translocase subunit SecF [K03074]
  secG (MDUV_16580): putative protein-export membrane protein SecG [K03075]
  secY (MDUV_33820): protein translocase subunit SecY [K03076]
  ffh (MDUV_23490): signal recognition particle protein [K03106; EC 3.6.5.4]
  ftsY (MDUV_23530): signal recognition particle receptor FtsY [K03110]
  tatA (MDUV_10610): sec-independent protein translocase protein TatA [K03116]
  tatB (MDUV_02250): sec-independent protein translocase protein TatB [K03117]
  tatC (MDUV_10620): sec-independent protein translocase protein TatC [K03118]
  yajC (MDUV_17570): preprotein translocase subunit YajC [K03210]
  MDUV_42730: membrane protein insertase YidC [K03217]
